Organism: Chlorocebus sabaeus
Source: Rat Genome Database Pathway Ontology annotations
Evidence codes: ISO sequence orthology

Genes annotated directly (14):
- IL6 (interleukin 6): ISO from PID; ISO PMID:12773095; ISO PMID:23825534
- TYK2 (tyrosine kinase 2): ISO from PID; ISO PMID:21881215
- GRB2 (growth factor receptor bound protein 2): ISO from PID; ISO PMID:22029668
- ADAM17 (ADAM metallopeptidase domain 17): ISO PMID:21145125
- PTPN11 (protein tyrosine phosphatase non-receptor type 11): ISO from PID; ISO PMID:22029668
- IL6ST (interleukin 6 cytokine family signal transducer): ISO from PID; ISO PMID:18280048; ISO PMID:21881215
- JAK1 (Janus kinase 1): ISO from PID; ISO PMID:21881215
- ADAM10 (ADAM metallopeptidase domain 10): ISO PMID:21145125
- STAT3 (signal transducer and activator of transcription 3): ISO from PID; ISO PMID:21881215
- SOS2 (SOS Ras/Rho guanine nucleotide exchange factor 2): ISO PMID:22029668
- JAK2 (Janus kinase 2): ISO from PID; ISO PMID:21881215
- IL6R (interleukin 6 receptor): ISO from PID; ISO PMID:21881215
- STAT1 (signal transducer and activator of transcription 1): ISO from PID; ISO PMID:21881215
- SOS1 (SOS Ras/Rac guanine nucleotide exchange factor 1): ISO from PID; ISO PMID:22029668

Genes annotated directly: ISO from PID (34):
A2M, AKT1, CEBPB, CEBPD, CRP, FGG, FOS, FOXO1, GAB1, GAB2, HCK, HSP90B1, IRF1, JUN, JUNB, LBP, LMO4, MAP2K4, MAP2K6, MAPK11, MAPK14, MCL1, MITF, MYC, PIAS1,
PIAS3, PIK3CA, PIK3R1, PRKCD, RAC1, SOCS3, TIMP1, TNFSF11, VAV1

Pathway: interleukin-6 signaling pathway
Interleukin-6 signaling is involved in a wide range of biological processes such as immune regulation, inflammation, hematopoiesis and oncogenesis. A signal transducer common to all family members, gp130 activates Jak-Stat and Raf/Mek/Erk signaling pathways.
Identifier: PW:0000516
Synonyms: Il-6 signaling pathway
Parent terms: is a interleukin-6 family mediated signaling pathway; is a pro-inflammatory cytokine mediated pathway
